Ethanolamine degradation in Nocardia alba

Class: Amine and polyamine degradation. Proteins placed by automatic annotation (unreviewed entries).

Member: ethanolamine ammonia-lyase (EC 4.3.1.7). Genes: eutC (DFR71_0875, A0A4R1G023), eutB (DFR71_0874, A0A4R1G190)
  ethanolamine = acetaldehyde + NH4(+) [RHEA:15313]
